EMBL GEMs Olsenella scatoligenes SK9K4: Reactions with no subsystem
Organism: Olsenella scatoligenes SK9K4
12 reactions and 10 genes.

reaction | equation | compartment | EC | gene rule | PMID
Alcohol dehydrogenase (butanol) NADP depnedent | Nicotinamide adenine dinucleotide phosphate + Butanol => Butanal + H+ + Nicotinamide adenine dinucleotide phosphate - reduced | cytosol | 1.1.1, 1.1.1.-, 1.1.1.1 | WP_059054865.1 | -
Arsenate reductase (thioredoxin) | Arsenate + Reduced thioredoxin => Arsenite + H2O + Oxidized thioredoxin | cytosol | 1.20.4.4 | WP_059055930.1 | -
Cysteine transaminase irreversible | L-Glutamate + Mercaptopyruvate => 2-Oxoglutarate + L-Cysteine | cytosol | 2.6.1.3 | - | -
Cysteine lyase (nadph) | L-Cysteine + H+ + Nicotinamide adenine dinucleotide phosphate - reduced => L-Alanine + Hydrogen sulfide + Nicotinamide adenine dinucleotide phosphate | cytosol | - | WP_059053149.1 | -
Biomass reaction | 0.000215957 10-Formyltetrahydrofolate + 0.497466 L-Alanine + 0.000215957 S-Adenosyl-L-methionine + 0.286451 L-Arginine + 0.233442 L-Asparagine + 0.233442 L-Aspartate + 52.4155 ATP + 0.00504062 Calcium + 0.00504062 Chloride + 0.000557809 Coenzyme A + 9.68419e-05 Co2+ + 0.129292 CTP + 0.000686609 Cu2+ + 0.0886878 L-Cysteine + 0.0253397 DATP + 0.0261638 DCTP + 0.0261638 DGTP + 0.0253397 DTTP + 0.000215957 Flavin adenine dinucleotide oxidized + 0.00650293 Fe2+ + 0.00756142 Fe3+ + 0.254849 L-Glutamine + 0.254849 L-Glutamate + 0.59329 Glycine + 0.208303 GTP + 47.0666 H2O + 0.0917461 L-Histidine + 0.281354 L-Isoleucine + 0.189029 Potassium + 0.436303 L-Leucine + 0.332324 L-Lysine + 0.148832 L-Methionine + 0.00840103 Magnesium + 0.000215957 5,10-Methylenetetrahydrofolate + 0.000669178 Mn2+ + 9.68419e-05 Menaquinol 8 + 0.00177318 Nicotinamide adenine dinucleotide + 0.000432883 Nicotinamide adenine dinucleotide phosphate + 0.179414 L-Phenylalanine + 0.214074 L-Proline + 0.000215957 Pyridoxal 5'-phosphate + 0.000215957 Riboflavin + 0.208977 L-Serine + 0.004201 Sulfate + 0.000215957 5,6,7,8-Tetrahydrofolate + 0.000215957 Thiamine diphosphate + 0.245675 L-Threonine + 0.0550478 L-Tryptophan + 0.133541 L-Tyrosine + 0.0968419 Undecaprenyl-diphospho-N-acetylmuramoyl-(N-acetylglucosamine)-L-ala-D-glu-meso-2,6-diaminopimeloyl-D-ala-D-ala + 0.139553 UTP + 0.409798 L-Valine + 0.000330231 Zinc => 52.2462 ADP + 52.2462 H+ + 52.242 Phosphate + 0.749462 Diphosphate | cytosol | - | - | -
Glutathione peroxidase | Oxidized glutathione + 2 H2O <=> 2 Reduced glutathione + Hydrogen peroxide | extracellular space | - | WP_059053781.1 | -
Acetohydroxy acid isomeroreductase | (S)-2-Acetolactate + H+ + Nicotinamide adenine dinucleotide phosphate - reduced => (R)-2,3-Dihydroxy-3-methylbutanoate + Nicotinamide adenine dinucleotide phosphate | cytosol | 1.1.1.86 | WP_032111191.1 | -
KDOCT | CTP + 3-Deoxy-D-manno-2-octulosonate => CMP-3-deoxy-D-manno-octulosonate + Diphosphate | cytosol | 2.7.7.38 | - | -
NADH oxidase | H+ + Nicotinamide adenine dinucleotide - reduced + O2 => Hydrogen peroxide + Nicotinamide adenine dinucleotide | cytosol | 1.6.3.3 | WP_059054340.1 and WP_059054342.1 | -
Phosphoglycerate kinase | 3-Phospho-D-glyceroyl phosphate + ADP <=> 3-Phospho-D-glycerate + ATP | cytosol | - | WP_059054809.1 | -
Ferredoxin : nadp reductase | H+ + Nicotinamide adenine dinucleotide - reduced + 2 Nicotinamide adenine dinucleotide phosphate + Ferredoxin (reduced form 4:2) => Nicotinamide adenine dinucleotide + 2 Nicotinamide adenine dinucleotide phosphate - reduced + Ferredoxin (oxidized form 4:2) | cytosol | - | WP_032110505.1 | -
Pyruvate synthase | Coenzyme A + Pyruvate + Ferredoxin (oxidized form 4:2) <=> Acetyl-CoA + CO2 + H+ + Ferredoxin (reduced form 4:2) | cytosol | - | WP_059052700.1 | -